D-alanine biosynthesis in Clostridium frigidicarnis

Class: Amino-acid biosynthesis. Proteins placed by automatic annotation (unreviewed entries).

Sub-pathway: D-alanine from L-alanine
Step 1 of 1: alanine racemase (EC 5.1.1.1). Genes: SAMN04488528_100624 (A0A1I0WT47)
  L-alanine = D-alanine [RHEA:20249]
